Selenocompound metabolism - Sagittula sp. MA-2
KEGG pathway sagz00450
Organism: Sagittula sp. MA-2 (Prokaryotes > Bacteria > Alphaproteobacteria > Sagittula)
Derived from the reference map by orthology, which does not show that the pathway is active here.
Class: Metabolism > Metabolism of other amino acids

Reactions
* L-Selenocysteine => L-Alanine + Hydrogen selenide. L-Selenocysteine + Reduced acceptor <=> Hydrogen selenide + L-Alanine + Acceptor (R03599, EC 4.4.1.16). Catalysed by cysteine desulfurase / selenocysteine lyase: QNI11_08925.
* Selenate => Adenylyl selenate. ATP + Selenate <=> Diphosphate + Adenylyl selenate (R04929, EC 2.7.7.4). Catalysed by sulfate adenylyltransferase: QNI11_01050.
* L-Selenocysteine => L-Selenocystathionine. O-Phosphorylhomoserine + L-Selenocysteine <=> L-Selenocystathionine + Orthophosphate (R04944, EC 2.5.1.48). Catalysed by cystathionine gamma-synthase: QNI11_09820.
* L-Selenocystathionine => Selenohomocysteine. L-Selenocystathionine + H2O <=> Selenohomocysteine + Ammonia + Pyruvate (R04941, EC 4.4.1.13). Catalysed by cysteine-S-conjugate beta-lyase: QNI11_02600.
* Selenohomocysteine => L-Selenomethionine. Selenohomocysteine + 5-Methyltetrahydropteroyltri-L-glutamate <=> L-Selenomethionine + Tetrahydropteroyltri-L-glutamate (R09365, EC 2.1.1.13). Catalysed by 5-methyltetrahydrofolate--homocysteine methyltransferase: bmt (QNI11_09150), QNI11_10715.
* L-Selenomethionine => Selenomethionyl-tRNA(Met). ATP + L-Selenomethionine + tRNA(Met) <=> AMP + Diphosphate + Selenomethionyl-tRNA(Met) (R04773, EC 6.1.1.10). Catalysed by methionyl-tRNA synthetase: metG (QNI11_03030).
* L-Selenocysteine => L-Selenocystathionine. O-Succinyl-L-homoserine + L-Selenocysteine <=> L-Selenocystathionine + Succinate (R04946, EC 2.5.1.48). Catalysed by cystathionine gamma-synthase: QNI11_09820.
* Selenite => Hydrogen selenide. Hydrogen selenide + 3 NADP+ + 3 H2O <=> Selenite + 3 NADPH + 5 H+ (R03596, EC 1.8.1.9). Catalysed by thioredoxin reductase (NADPH): trxB (QNI11_01065).
* Methylselenic acid => Methaneselenol. 2 NADPH + 2 H+ + Methylselenic acid <=> 2 NADP+ + 2 H2O + Methaneselenol (R09372, EC 1.8.1.9). Catalysed by thioredoxin reductase (NADPH): trxB.
